Organism: Candidatus Woesebacteria bacterium GW2011 GWF1 31 35, genome GCA_001029755.1 (Other_Bacteria); 1 of 4 orthologous groups of one pathway present.

- GlyA, Glycine/serine hydroxymethyltransferase (COG0112; EC 2.1.2.1): UR17_C0001G0580 (AKM83364.1, 432 aa)
  (6R)-5,10-methylene-5,6,7,8-tetrahydrofolate + glycine + H2O = (6S)-5,6,7,8-tetrahydrofolate + L-serine
Not found in this genome: SerA (COG0111), SerC (COG1932), SerB (COG0560)

Pathway or system: Serine biosynthesis.
